# LOC106302850 targets

Organism: Brassica oleracea
Source: PlantRegMap

Genes with the motif in their promoter (509):
LOC106306416, LOC106341467, LOC106294553, LOC106296630, LOC106300843, LOC106338161, LOC106326843, LOC106310685, LOC106297529, LOC106325516, LOC106341055, LOC106342001, LOC106297557, LOC106322658, LOC106338456, LOC106325735, LOC106337735, LOC106304835, LOC106293692, LOC106321586, LOC106321685, LOC106319960, LOC106313225, LOC106326400, LOC106295251,
LOC106324716, LOC106337502, LOC106332818, LOC106302595, LOC106295445, LOC106298348, LOC106313689, LOC106310066, LOC106328281, LOC106305839, LOC106296799, LOC106307954, LOC106313254, LOC106313501, LOC106330149, LOC106339576, LOC106313347, LOC106342582, LOC106328650, LOC106312462, LOC106342312, LOC106303803, LOC106302576, LOC106320000, LOC106312578,
LOC106320287, LOC106343199, LOC106296667, LOC106337308, LOC106313182, LOC106328133, LOC106334591, LOC106322910, LOC106304423, LOC106319681, LOC106297543, LOC106328380, LOC106334546, LOC106303915, LOC106334969, LOC106303727, LOC106309113, LOC106337457, LOC106307933, LOC106313648, LOC106324195, LOC106307938, LOC106294878, LOC106296279, LOC106338050,
LOC106331389, LOC106339542, LOC106329171, LOC106314012, LOC106311523, LOC106303756, LOC106332176, LOC106317756, LOC106306499, LOC106330475, LOC106333171, LOC106299681, LOC106306354, LOC106332655, LOC106293353, LOC106322866, LOC106315768, LOC106297053, LOC106323506, LOC106293902, LOC106332067, LOC106310071, LOC106343509, LOC106309642, LOC106299803,
LOC106299554, LOC106337746, LOC106336091, LOC106296015, LOC106308224, LOC106295737, LOC106305583, LOC106294535, LOC106314478, LOC106312863, LOC106337510, LOC106328885, LOC106339304, LOC106332665, LOC106333324, LOC106330377, LOC106329279, LOC106296600, LOC106326952, LOC106329476, LOC106340407, LOC106299052, LOC106341231, LOC106306981, LOC106332965,
LOC106313280, LOC106300411, LOC106299471, LOC106335169, LOC106325252, LOC106340963, LOC106312479, LOC106300505, LOC106308221, LOC106325358, LOC106344935, LOC106297383, LOC106306374, LOC106295652, LOC106318545, LOC106306500, LOC106294768, LOC106294305, LOC106296274, LOC106306622, LOC106319591, LOC106298671, LOC106318507, LOC106337236, LOC106323810,
LOC106333873, LOC106306305, LOC106344220, LOC106305007, LOC106304385, LOC106343232, LOC106316396, LOC106320156, LOC106296538, LOC106301442, LOC106340958, LOC106335851, LOC106298138, LOC106309674, LOC106306650, LOC106311836, LOC106310645, LOC106343840, LOC106321207, LOC106326887, LOC106296424, LOC106305466, LOC106299789, LOC106298448, LOC106322646,
LOC106333017, LOC106305678, TRNAQ-UUG, LOC106303433, LOC106321185, LOC106332066, LOC106306241, LOC106311340, LOC106295641, LOC106304260, LOC106319493, LOC106344646, LOC106342177, LOC106325650, LOC106342844, LOC106312581, LOC106304512, LOC106325991, LOC106293971, LOC106341693, LOC106293773, LOC106322925, LOC106298067, LOC106312577, LOC106300954,
LOC106300626, LOC106328797, LOC106313190, LOC106319606, LOC106301070, LOC106297431, LOC106337792, LOC106325212, LOC106316270, LOC106294896, LOC106335094, LOC106324616, LOC106337747, LOC106341290, LOC106307842, LOC106298331, LOC106306221, LOC106304116, LOC106299999, LOC106326709, LOC106337637, LOC106337288, LOC106334421, LOC106342630, LOC106340771,
LOC106327596, LOC106332615, LOC106310920, LOC106299998, LOC106294136, LOC106324946, TRNAG-GCC, LOC106327323, LOC106316127, LOC106325475, LOC106295588, LOC106325063, LOC106293461, LOC106315507, LOC106341771, LOC106321223, LOC106293745, LOC106338134, LOC106336706, LOC106317653, LOC106335848, LOC106298972, LOC106307061, LOC106301917, LOC106304363,
LOC106298383, LOC106307041, LOC106316603, LOC106326516, LOC106317863, LOC106299211, LOC106340404, LOC106296005, LOC106334539, LOC106302030, LOC106338882, LOC106327084, LOC106316941, LOC106324624, LOC106335326, LOC106316656, LOC106340041, LOC106323824, LOC106310722, LOC106334835, LOC106306131, LOC106317964, LOC106340270, LOC106294534, LOC106323005,
LOC106329143, LOC106330167, LOC106305033, LOC106327993, LOC106328329, LOC106328957, LOC106325423, LOC106307378, LOC106312202, LOC106293247, LOC106344768, LOC106341830, LOC106331378, LOC106331769, LOC106323201, LOC106320412, LOC106292823, LOC106293847, LOC106312425, LOC106340146, LOC106343495, LOC106342615, LOC106334873, LOC106332184, LOC106342828,
LOC106293948, LOC106327033, LOC106336457, LOC106337025, LOC106344513, LOC106340457, LOC106343452, LOC106298365, LOC106303847, LOC106339651, LOC106342311, LOC106328365, LOC106294726, LOC106294072, LOC106300432, LOC106313525, LOC106324849, LOC106299527, LOC106336557, LOC106296902, LOC106298716, LOC106332327, LOC106307042, LOC106303284, LOC106329941,
LOC106296883, LOC106336383, LOC106334784, LOC106305306, LOC106320115, LOC106311647, LOC106324736, LOC106308924, LOC106322576, LOC106330907, LOC106294778, LOC106292577, LOC106316698, LOC106316517, LOC106306591, LOC106340191, LOC106344114, LOC106316084, LOC106304567, LOC106340835, LOC106301740, LOC106307621, LOC106296176, LOC106343330, LOC106308840,
LOC106313621, LOC106305828, LOC106299958, LOC106312044, LOC106335465, LOC106301463, LOC106332402, LOC106309160, LOC106305422, LOC106333104, LOC106297685, LOC106303829, LOC106339571, LOC106300972, LOC106336460, LOC106313573, LOC106331815, LOC106328207, LOC106336767, LOC106335771, LOC106296132, LOC106299412, LOC106315743, LOC106331483, LOC106302427,
LOC106342697, LOC106336057, LOC106303873, LOC106305232, LOC106319699, LOC106333648, LOC106297012, LOC106336253, LOC106317428, LOC106300856, LOC106318041, LOC106335200, LOC106307314, LOC106329820, LOC106299500, LOC106318705, LOC106294304, LOC106303667, LOC106302047, LOC106334228, LOC106306223, LOC106334199, LOC106322529, LOC106329106, LOC106309622,
LOC106342660, TRNAT-UGU, LOC106343720, LOC106300680, LOC106292504, LOC106333833, LOC106310318, LOC106318546, LOC106342346, LOC106302022, LOC106294852, LOC106301784, LOC106315444, LOC106319210, LOC106324301, LOC106300671, LOC106319374, LOC106294112, LOC106305329, LOC106312473, LOC106316569, LOC106315506, LOC106328962, LOC106329500, LOC106307881,
LOC106298569, LOC106303966, LOC106325827, LOC106342080, LOC106306007, LOC106342466, LOC106343007, LOC106317760, LOC106298857, LOC106339236, LOC106329539, LOC106311398, LOC106293032, LOC106308945, LOC106306388, LOC106329424, LOC106294252, LOC106316013, LOC106326139, LOC106320536, LOC106342099, LOC106341903, LOC106327888, LOC106313375, LOC106334294,
LOC106313748, LOC106335378, LOC106298217, LOC106325315, LOC106295721, LOC106303428, LOC106300198, LOC106335075, LOC106336765, LOC106339274, LOC106340763, LOC106316891, LOC106317374, LOC106296897, LOC106297234, LOC106329337, LOC106327733, LOC106318382, LOC106344533, LOC106340657, LOC106340669, LOC106296454, LOC106314081, LOC106342581, LOC106309333,
LOC106324987, LOC106313779, LOC106344635, LOC106309322, LOC106333437, LOC106306402, LOC106327909, LOC106312381, LOC106327055, LOC106342437, LOC106342101, LOC106294093, LOC106308028, LOC106306172, LOC106323740, LOC106292787, LOC106343387, LOC106325572, LOC106296726, LOC106321670, LOC106292767, LOC106344124, LOC106295950, LOC106314642, LOC106301340,
LOC106306176, LOC106331994, LOC106328802, LOC106305166, LOC106340296, LOC106305283, LOC106298140, LOC106308233, LOC106307035
